Gut microbiome atlas model msp_1305: D-Glutamine and D-glutamate metabolism
Organism: unclassified Lachnoclostridium (metagenomic species pangenome msp_1305)
3 reactions.
The model file names no subsystems; reactions are grouped by the subsystem or pathway that their identifiers have in BiGG, VMH, KEGG or MetaCyc, so a group may be only a fragment of its pathway.

- L-Glutamate <-> D-Glutamate in the cytosol. L-Glutamate racemase (EC 5.1.1.3), no gene assigned.
- ATP + D-Glutamate + UDP-N-acetylmuramoyl-L-alanine -> ADP + Phosphate + H+ + UDP-N-acetylmuramoyl-L-alanyl-D-glutamate in the cytosol. UDP-N-acetylmuramoyl-L-alanine:D-glutamate ligase(ADP-forming) (EC 6.3.2.9), no gene assigned.
- ATP + L-Alanine + UDP-MurNAc -> ADP + Phosphate + H+ + UDP-N-acetylmuramoyl-L-alanine in the cytosol. UDP-N-acetylmuramate:L-alanine ligase (ADP-forming) (EC 6.3.2.8), no gene assigned.